One subsystem of AGORA2 Gorillibacterium timonense CSUR P2011, a genome-scale metabolic model of Gorillibacterium timonense CSUR P2011, version 2.01: 9 reactions and 9 genes.
Reactions are grouped by the subsystem they have in other AGORA2 strains.

1. glutamate-1-semialdehyde aminotransferase, EC 5.4.3.8
   L-Glutamate 1-semialdehyde ⇌ 5-Amino-4-oxopentanoate  (cytoplasm)
   Genes: BN2684_RS11150 or BN2684_RS14065
   MetaNetX MNXR2422

2. Porphobilinogen Synthase, EC 4.2.1.24
   2 5-Amino-4-oxopentanoate → 2 H2O + H+ + Porphobilinogen  (cytoplasm)
   Genes: BN2684_RS11170
   Rhea 24067; KEGG R00036; MetaNetX MNXR103095

3. Hydroxymethylbilane Synthase, EC 2.5.1.61, 4.3.1.8
   H2O + 4 Porphobilinogen → Hydroxymethylbilane + 4 Ammonium  (cytoplasm)
   Genes: BN2684_RS11180
   Rhea 13188; KEGG R00084; MetaNetX MNXR100658

4. Uroporphyrinogen-Iii Synthase, EC 4.2.1.75
   Hydroxymethylbilane → H2O + Uroporphyrinogen III  (cytoplasm)
   Genes: BN2684_RS11175
   KEGG R03165; MetaNetX MNXR105139

5. Uroporphyrinogen Decarboxylase (Uroporphyrinogen Iii), EC 4.1.1.37
   4 H+ + Uroporphyrinogen III → 4 CO2 + Coproporphyrinogen III  (cytoplasm)
   Genes: BN2684_RS11165
   KEGG R03197; MetaNetX MNXR105140

6. protoporphyrin hydrolase, EC 1.3.3.4
   3 O2 + 2 Protoporphyrinogen IX → 6 H2O + 2 Protoporphyrin  (cytoplasm)
   Genes: BN2684_RS11155
   MetaNetX MNXR69777

7. Ferrochelatase, Cytosol
   Fe2+ + Protoporphyrin → 2 H+ + Protoheme  (cytoplasm)
   Genes: BN2684_RS15555
   MetaNetX MNXR70157

8. Heme O synthase, EC 2.5.1.-
   Farnesyl diphosphate + H2O + Protoheme → Heme O + Diphosphate  (cytoplasm)
   Genes: BN2684_RS12155
   MetaNetX MNXR83103

9. uroporphyrinogen decarboxylase (uroporphyrinogen I), EC 4.1.1.37
   UroporphyrinogenI + 4 H+ → 4 CO2 + Coproporphyrinogen I  (cytoplasm)
   Genes: BN2684_RS11165
   MetaNetX MNXR5289

Genes: BN2684_RS15555, BN2684_RS11150, BN2684_RS14065, BN2684_RS12155, BN2684_RS11180, BN2684_RS11170, BN2684_RS11155, BN2684_RS11175, BN2684_RS11165

Subsystem: Heme synthesis